L-phenylalanine biosynthesis in Oceanibaculum pacificum

Class: Amino-acid biosynthesis. Proteins placed by automatic annotation (unreviewed entries).

Sub-pathway: phenylpyruvate from prephenate
Step 1 of 1: prephenate dehydratase (EC 4.2.1.51). Genes: AUP43_08560 (A0A154W477)
  prephenate + H(+) = 3-phenylpyruvate + CO2 + H2O [RHEA:21648]
